Pathway: Glycosaminoglycan degradation - Rosa chinensis (China rose)
KEGG pathway rcn00531
Organism: Rosa chinensis (China rose) (Eukaryotes > Plants > Eudicots > Rose family)
The steps and any description are KEGG's general ones. This genome's genes are matched to them by orthology.
Class: Metabolism > Glycan biosynthesis and metabolism

[Keratan sulfate degradation (module M00079, partly present)]
(1) Keratan sulfate => (Gal)2 (GlcNAc)2 (S)3. Reaction R07805. No gene is listed for this step.
(2) (Gal)2 (GlcNAc)2 (S)3 => (Gal)2 (GlcNAc)2 (S)2. Reaction R07806. No gene is listed for this step.
(3) (Gal)2 (GlcNAc)2 (S)2 => (Gal)1 (GlcNAc)2 (S)2. G01977 + H2O <=> G13073 + D-Galactose (R07807, EC 3.2.1.23). Catalysed by beta-galactosidase: 112183451.
(4) (Gal)1 (GlcNAc)2 (S)2 => (Gal)1 (GlcNAc)2 (S)1. Reaction R07808. No gene is listed for this step.
(5) (Gal)1 (GlcNAc)2 (S)1 => (Gal)1 (GlcNAc)1 (S)1. G13074 + H2O <=> G01391 + N-Acetyl-D-glucosamine (R07809, EC 3.2.1.52). Catalysed by hexosaminidase: 112180745, 112182610.
Alternative to steps 4-5: (Gal)1 (GlcNAc)2 (S)2 => (Gal)1 (GlcNAc)1 (S)1. G13073 + H2O <=> G01391 + N-Acetyl-D-glucosamine 6-sulfate (R07810, EC 3.2.1.52). Catalysed by hexosaminidase: 112180745, 112182610.

[Further reactions]
Heparan sulfate <=> (GlcA)2 (GlcN)1 (GlcNAc)1 (LIdoA)1 (S)4. Heparan sulfate + H2O <=> Heparan sulfate + G13034 (R07811, EC 3.2.1.166). Catalysed by heparanase: 112174790, 112179656, 112186967, 112195831.
(GlcA)2 (GlcNAc)2 (S)2 => (GlcA)2 (GlcNAc)1 (S)2. G13038 + H2O <=> G13039 + N-Acetyl-D-glucosamine (R07816, EC 3.2.1.50). Catalysed by alpha-N-acetylglucosaminidase: 112177536, 112180827.
